# Degradation of flavonoids - Leptolyngbya boryana
KEGG pathway lbo00946
Organism: Leptolyngbya boryana (Prokaryotes > Bacteria > Cyanobacteriota > Leptolyngbya)
The steps and any description are KEGG's general ones. This genome's genes are matched to them by orthology.
Class: Metabolism > Biosynthesis of other secondary metabolites

Flavonoids are polyphenolic compounds with the C6-C3-C6 skeleton structure. Natural flavonoids, including their O-glycoside and C-glycoside forms, are synthesized as plant secondary metabolites and thus ubiquitously found in foods of plant origin. Because of the potential health benefits of dietary flavonoids, there has been much interest in characterizing the involvement of gut microbiome and identifying key metabolites and their interactions. For example, equol metabolized from soy products is known to have estrogenic activity.

Reactions:
Daidzin => Daidzein. Daidzin + H2O <=> Daidzein + beta-D-Glucose (R13051, EC 3.2.1.21). Catalysed by beta-glucosidase: LBWT_57840; beta-glucosidase: LBWT_18610.
Genistin => Genistein. Genistin + H2O <=> Genistein + beta-D-Glucose (R13052, EC 3.2.1.21). Catalysed by beta-glucosidase: LBWT_57840; beta-glucosidase: LBWT_18610.
Isoquercitrin => Quercetin. Isoquercitrin + H2O <=> Quercetin + beta-D-Glucose (R13065, EC 3.2.1.21). Catalysed by beta-glucosidase: LBWT_57840; beta-glucosidase: LBWT_18610.
Naringenin 7-O-beta-D-glucoside => Naringenin. Naringenin 7-O-beta-D-glucoside + H2O <=> Naringenin + beta-D-Glucose (R13081, EC 3.2.1.21). Catalysed by beta-glucosidase: LBWT_57840; beta-glucosidase: LBWT_18610.
